Organism: Chelativorans AA-79, genome GCF_029457495.1 (Alphaproteobacteria); 8 of 10 orthologous groups of one pathway present.

- ThrA, Homoserine dehydrogenase (COG0460; EC 1.1.1.3): PVE73_RS15885 (WP_277363175.1, 436 aa)
  (1) L-homoserine + NAD(+) = L-aspartate 4-semialdehyde + NADH + H(+). (2) L-homoserine + NADP(+) = L-aspartate 4-semialdehyde + NADPH + H(+)
- MetA, Homoserine O-succinyltransferase (COG1897; EC 2.3.1.46): PVE73_RS03605 (WP_277365635.1, 312 aa)
  L-homoserine + succinyl-CoA = O-succinyl-L-homoserine + CoA
- MetC, Cystathionine gamma-synthase (COG0626; EC 2.5.1.48): PVE73_RS06420 (WP_277366156.1, 390 aa), PVE73_RS15365 (WP_277363088.1, 389 aa), PVE73_RS24000 (WP_277364651.1, 396 aa)
  O-succinyl-L-homoserine + L-cysteine = L,L-cystathionine + succinate + H(+)
- MET17, O-acetylhomoserine sulfhydrylase (COG2873; EC 2.5.1.49): PVE73_RS12135 (WP_277367159.1, 427 aa)
  O-acetyl-L-homoserine + methanethiol = L-methionine + acetate + H(+)
- MetE, Methionine synthase II (cobalamin-independent) (COG0620; EC 2.1.1.14): PVE73_RS05460 (WP_277365973.1, 373 aa), PVE73_RS09190 (WP_277366644.1, 776 aa)
  5-methyltetrahydropteroyltri-L-glutamate + L-homocysteine = tetrahydropteroyltri-L-glutamate + L-methionine
- MetH1, Methionine synthase I (cobalamin-dependent), methyltransferase domain (COG0646; EC 2.1.1.13): PVE73_RS11135 (WP_277366995.1, 339 aa)
  (6S)-5-methyl-5,6,7,8-tetrahydrofolate + L-homocysteine = (6S)-5,6,7,8-tetrahydrofolate + L-methionine
- MetH2, Methionine synthase I, cobalamin-binding domain (COG1410; EC 2.1.1.13): PVE73_RS11090 (WP_277366987.1, 327 aa)
  (6S)-5-methyl-5,6,7,8-tetrahydrofolate + L-homocysteine = (6S)-5,6,7,8-tetrahydrofolate + L-methionine
- MetK, S-adenosylmethionine synthetase (COG0192; EC 2.5.1.6): PVE73_RS25065 (WP_277364835.1, 442 aa)
  L-methionine + ATP + H2O = S-adenosyl-L-methionine + phosphate + diphosphate
Not found in this genome: MET2 (COG2021), MetK2 (COG1812)

Pathway or system: Methionine biosynthesis.
